One subsystem of Mycolicibacterium sp. 46.1-1 (Dengtongchu/Genome-metabolic-model), a genome-scale metabolic model of Mycolicibacterium sp.: 16 reactions and 28 genes.
The model file names no subsystems; reactions are grouped by the subsystem or pathway that their identifiers have in BiGG, VMH, KEGG or MetaCyc, so a group may be only a fragment of its pathway.

1. Alcohol dehydrogenase (butanol) NADP depnedent, EC 1.1.1.-, 1.1.1.1, 1.1.1.188, 1.1.1.2, 1.1.1.21
   Butanol + NADP+ => Butanal + H+ + NADPH  (cytosol)

2. Butanol synthase, EC 1.1.1.-
   Butanal + H+ + NADH <=> 1-Butanol + NAD+  (cytosol)
   Genes: NODE_12_length_165407_cov_61_332797_113 or NODE_13_length_147636_cov_53_108725_129 or NODE_19_length_117338_cov_49_633373_56 or NODE_1_length_707657_cov_58_370032_171 or NODE_2_length_509190_cov_56_511901_245 or NODE_2_length_509190_cov_56_511901_60 or NODE_3_length_455574_cov_64_963465_375 or NODE_5_length_384116_cov_53_306929_107 or NODE_8_length_212006_cov_52_050300_172

3. Butanol synthase (NADPH), EC 1.1.1.-, 1.1.1.1, 1.1.1.188, 1.1.1.2, 1.1.1.21
   Butanal + H+ + NADPH => 1-Butanol + NADP+  (cytosol)
   Genes: NODE_12_length_165407_cov_61_332797_113

4. 3-HYDROXYBUTYRATE-DEHYDROGENASE-RXN, EC 1.1.1.30
   (R)-3-Hydroxybutanoate + NAD+ <=> Acetoacetate + H+ + NADH  (cytosol)
   Genes: NODE_1_length_707657_cov_58_370032_690 or NODE_57_length_10878_cov_42_803228_2

5. R R  butanediol dehydrogenase, EC 1.1.1.4
   R R 2 3 Butanediol + NAD+ <=> R Acetoin + H+ + NADH  (cytosol)
   Genes: NODE_23_length_83537_cov_54_584434_72 or NODE_3_length_455574_cov_64_963465_272

6. Acetoin dehydrogenase, EC 1.1.1.303
   R Acetoin + NAD+ => Diacetyl + H+ + NADH  (cytosol)
   Genes: NODE_12_length_165407_cov_61_332797_120 or NODE_22_length_89610_cov_48_422786_10 or NODE_3_length_455574_cov_64_963465_273

7. ACTD_1
   Diacetyl + NADH + H+ => R Acetoin + NAD+  (cytosol)
   Genes: NODE_51_length_18830_cov_55_362127_14

8. Acetoin dehydrogenase
   R Acetoin + NADP+ => Diacetyl + H+ + NADPH  (cytosol)
   Genes: NODE_12_length_165407_cov_61_332797_120 or NODE_3_length_455574_cov_64_963465_273

9. SAOR
   Diacetyl + NADH + H+ => S-acetoin + NAD+  (cytosol)
   Genes: NODE_51_length_18830_cov_55_362127_14

10. AAAN
   Acetaldehyde + Acetyl-CoA + H+ + NADH <=> S-acetoin + CoA + NAD+  (cytosol)
   Genes: NODE_9_length_201676_cov_58_507781_98 and NODE_9_length_201676_cov_58_507781_99

11. HCO3 equilibration reaction, EC 4.2.1.1
   CO2 + H2O <=> H+ + Bicarbonate  (cytosol)
   Genes: NODE_18_length_117558_cov_53_067939_57 or NODE_2_length_509190_cov_56_511901_290 or NODE_32_length_53603_cov_62_206041_17 or NODE_3_length_455574_cov_64_963465_135 (can also be spontaneous)

12. HMGL_2
   Hydroxymethylglutaryl CoA => Acetoacetate + Acetyl-CoA  (cytosol)
   Genes: NODE_11_length_171757_cov_43_788754_62 or NODE_14_length_142197_cov_45_581247_60 or NODE_22_length_89610_cov_48_422786_11

13. T2ECR
   Crotonoyl-CoA + H+ + NADPH => Butanoyl-CoA + NADP+  (cytosol)
   Genes: NODE_17_length_120780_cov_63_441577_83 or NODE_3_length_455574_cov_64_963465_336

14. BNOCA
   Butanoyl-CoA + H+ + NADPH => Butanal + CoA + NADP+  (cytosol)
   Genes: NODE_12_length_165407_cov_61_332797_113

15. Butyryl-coA reductase (NADH), EC 1.2.1.10, 1.2.1.57, 1.2.1.87
   Butanoyl-CoA + H+ + NADH => Butanal + CoA + NAD+  (cytosol)
   Genes: NODE_12_length_165407_cov_61_332797_113

16. VACOAI_2
   4 H+ + Vinylacetyl-CoA <=> Crotonyl-CoA  (cytosol)

Genes: NODE_9_length_201676_cov_58_507781_98, NODE_9_length_201676_cov_58_507781_99, NODE_12_length_165407_cov_61_332797_120, NODE_22_length_89610_cov_48_422786_10, NODE_3_length_455574_cov_64_963465_273, NODE_51_length_18830_cov_55_362127_14, NODE_1_length_707657_cov_58_370032_690, NODE_57_length_10878_cov_42_803228_2, NODE_12_length_165407_cov_61_332797_113, NODE_23_length_83537_cov_54_584434_72, NODE_3_length_455574_cov_64_963465_272, NODE_13_length_147636_cov_53_108725_129, NODE_19_length_117338_cov_49_633373_56, NODE_1_length_707657_cov_58_370032_171, NODE_2_length_509190_cov_56_511901_245, NODE_2_length_509190_cov_56_511901_60, NODE_3_length_455574_cov_64_963465_375, NODE_5_length_384116_cov_53_306929_107, NODE_8_length_212006_cov_52_050300_172, NODE_18_length_117558_cov_53_067939_57, NODE_2_length_509190_cov_56_511901_290, NODE_32_length_53603_cov_62_206041_17, NODE_3_length_455574_cov_64_963465_135, NODE_11_length_171757_cov_43_788754_62, NODE_14_length_142197_cov_45_581247_60, NODE_22_length_89610_cov_48_422786_11, NODE_17_length_120780_cov_63_441577_83, NODE_3_length_455574_cov_64_963465_336

Subsystem: Butanoate metabolism